(R)-pantothenate biosynthesis in Melittangium boletus DSM 14713

Class: Cofactor biosynthesis. Proteins placed by automatic annotation (unreviewed entries).

Sub-pathway: (R)-pantoate from 3-methyl-2-oxobutanoate
Step 1 of 2: 3-methyl-2-oxobutanoate hydroxymethyltransferase (EC 2.1.2.11). Genes: panB (MEBOL_001188, A0A250I954)
  (6R)-5,10-methylene-5,6,7,8-tetrahydrofolate + 3-methyl-2-oxobutanoate + H2O = 2-dehydropantoate + (6S)-5,6,7,8-tetrahydrofolate [RHEA:11824]
Step 2 of 2: 2-dehydropantoate 2-reductase (EC 1.1.1.169). Genes: MEBOL_002025 (A0A250IC98)
  (R)-pantoate + NADP(+) = 2-dehydropantoate + NADPH + H(+) [RHEA:16233]

Sub-pathway: beta-alanine from L-aspartate
Step 1 of 1: aspartate 1-decarboxylase (EC 4.1.1.11). Genes: panD (MEBOL_002573, A0A250IB79)
  L-aspartate + H(+) = beta-alanine + CO2 [RHEA:19497]

Sub-pathway: (R)-pantothenate from (R)-pantoate and beta-alanine
Step 1 of 1: pantoate--beta-alanine ligase (AMP-forming) (EC 6.3.2.1). Genes: panC (MEBOL_001187, A0A250I9A8)
  (R)-pantoate + beta-alanine + ATP = (R)-pantothenate + AMP + diphosphate + H(+) [RHEA:10912]
